Organism: Bos taurus

Receptors in cell-cell communication lists:
EFNA1 (Ephrin-A1): listed by ConnectomeDB2025; inferred from the human pair; PMID 22568954
EFNA2: listed by ConnectomeDB2025; inferred from the human pair; PMID 22568954
EFNA3: listed by ConnectomeDB2025; inferred from the human pair; PMID 22568954
EFNA4: listed by ConnectomeDB2025; inferred from the human pair; PMID 22568954
EFNA5: listed by ConnectomeDB2025; inferred from the human pair; PMID 22568954

Ligand: EPHA6